Organism: Eucalyptus grandis
Source: MapMan bin assignment (PLAZA 5.0)

Genes assigned to this bin (1):
- LOC104432343 (phenylalanine--tRNA ligase beta subunit, cytoplasmic)

MapMan bin: Protein biosynthesis > aminoacyl-tRNA synthetase activities > phenylalanine-tRNA ligase heterodimer > subunit beta
Identifier: 17.2.16.2
Parent bin: Protein biosynthesis > aminoacyl-tRNA synthetase activities > phenylalanine-tRNA ligase heterodimer
